A KEGG organism pathway
Organism: Mycobacterium adipatum (Prokaryotes > Bacteria > Actinomycetota > Mycobacterium)
The steps and any description are KEGG's general ones. This genome's genes are matched to them by orthology.
Only part of this genome's gene assignments is listed here.

## Genes
  A7U43_10670: undecaprenyl-phosphate alpha-N-acetylglucosaminyl 1-phosphate transferase [K02851; EC 2.7.8.33, 2.7.8.35]

The pathway described above: O-Antigen repeat unit biosynthesis - Mycobacterium adipatum
KEGG pathway madi00542
Class: Metabolism > Glycan biosynthesis and metabolism
